Organism: Cupriavidus gilardii J11. Proteins placed by automatic annotation (unreviewed entries).

Sub-pathway: 7,8-dihydroneopterin triphosphate from GTP
Step 1 of 1: GTP cyclohydrolase I (EC 3.5.4.16). Genes: L602_005300000100 (A0A562B4T2), folE2 (L602_000100001140, A0A562BVH4)
  GTP + H2O = 7,8-dihydroneopterin 3'-triphosphate + formate + H(+) [RHEA:17473]

Pathway: 7,8-dihydroneopterin triphosphate biosynthesis (cofactor biosynthesis) in Cupriavidus gilardii J11.
